CTP biosynthesis via de novo pathway in Dyadobacter psychrotolerans

Class: Pyrimidine metabolism. Proteins placed by automatic annotation (unreviewed entries).

Sub-pathway: UDP from UMP (UMPK route)
Step 1 of 1: UMP kinase (EC 2.7.4.22). Genes: pyrH (E0F88_20050, A0A4R5DH42)
  UMP + ATP = UDP + ADP [RHEA:24400]

Sub-pathway: CTP from UDP
Step 2 of 2: CTP synthase (glutamine hydrolyzing) (EC 6.3.4.2). Genes: pyrG (E0F88_06795, A0A4R5E1F6)
  UTP + L-glutamine + ATP + H2O = CTP + L-glutamate + ADP + phosphate + 2 H(+) [RHEA:26426]
  UTP + NH4(+) + ATP = CTP + ADP + phosphate + 2 H(+) [RHEA:16597]
  L-glutamine + H2O = L-glutamate + NH4(+) [RHEA:15889]
